Pyridoxal 5'-phosphate salvage in Shewanella woodyi ATCC 51908

Class: Cofactor metabolism. Proteins placed by automatic annotation (unreviewed entries).

Sub-pathway: pyridoxal 5'-phosphate from pyridoxal
Step 1 of 1: pyridoxal kinase (EC 2.7.1.35). Genes: pdxY (Swoo_4637, B1KM07)
  pyridoxal + ATP = pyridoxal 5'-phosphate + ADP + H(+) [RHEA:10224]
